Photobacterium_phosphoreum_MAG_03_testmultiplegenomes (TheMEMOLab/SalmonMicrobialGenomeAtlas_SMGA): Reactions with no subsystem (part 4 of 4)
Organism: Photobacterium phosphoreum
324 reactions and 289 genes.

- ATP + H2O + 1,6-anhydrous-N-Acetylmuramate => ADP + N-acetylmuramate 6-phosphate in the cytosol. 1 6 anhydrous N Acetylmuramate kinase, encoded by Photobacterium_phosphoreum_MAG_03__testmultiplegenomes.RAST.CDS.1786.
- H2O + NAD+ + 5-amino-1-(5-phospho-D-ribosyl)imidazole <=> 4 H+ + NADH + 2 Formate + 4-Amino-2-methyl-5-phosphomethylpyrimidine in the cytosol. 4 amino 2 methyl 5 phosphomethylpyrimidine synthetase, encoded by Photobacterium_phosphoreum_MAG_03__testmultiplegenomes.RAST.CDS.1212.
- H2O + P1,P5-Bis(5'-adenosyl) pentaphosphate <=> ATP + ADP in the cytosol. P1 P5 bis5 adenosylpentaphosphate nucleotidohydrolase ATP forming (EC 3.6.1.61), encoded by Photobacterium_phosphoreum_MAG_03__testmultiplegenomes.RAST.CDS.3964.
- ATP + 1,2-Diacyl-sn-glycerol (didodecanoyl, n-C12:0) => ADP + 1,2-didodecanoyl-sn-glycerol 3-phosphate in the cytosol. diacylglycerol kinase n C12 0 (EC 2.7.1.107), encoded by Photobacterium_phosphoreum_MAG_03__testmultiplegenomes.RAST.CDS.1107.
- CTP + 1,2-didodecanoyl-sn-glycerol 3-phosphate => H+ + Diphosphate + CDP-1,2-didodecanoylglycerol in the cytosol. CDP diacylglycerol synthetase n C12 0 (EC 2.7.7.41), encoded by Photobacterium_phosphoreum_MAG_03__testmultiplegenomes.RAST.CDS.1187.
- ATP + 1,2-Diacyl-sn-glycerol (ditetradecanoyl, n-C14:0) => ADP + 1,2-ditetradecanoyl-sn-glycerol 3-phosphate in the cytosol. diacylglycerol kinase n C14 0 (EC 2.7.1.107), encoded by Photobacterium_phosphoreum_MAG_03__testmultiplegenomes.RAST.CDS.1107.
- ATP + 1,2-Diacyl-sn-glycerol (ditetradec-7-enoyl, n-C14:1) => ADP + 1,2-ditetradec-7-enoyl-sn-glycerol 3-phosphate in the cytosol. diacylglycerol kinase n C14 1 (EC 2.7.1.107), encoded by Photobacterium_phosphoreum_MAG_03__testmultiplegenomes.RAST.CDS.1107.
- CTP + 1,2-ditetradec-7-enoyl-sn-glycerol 3-phosphate => H+ + Diphosphate + CDP-1,2-ditetradec-7-enoylglycerol in the cytosol. CDP diacylglycerol synthetase n C14 1 (EC 2.7.7.41), encoded by Photobacterium_phosphoreum_MAG_03__testmultiplegenomes.RAST.CDS.1187.
- ATP + 1,2-Diacyl-sn-glycerol (dihexadecanoyl, n-C16:0) => ADP + 1,2-dihexadecanoyl-sn-glycerol 3-phosphate in the cytosol. diacylglycerol kinase n C16 0 (EC 2.7.1.107), encoded by Photobacterium_phosphoreum_MAG_03__testmultiplegenomes.RAST.CDS.1107.
- CTP + 1,2-dihexadecanoyl-sn-glycerol 3-phosphate => H+ + Diphosphate + CDP-1,2-dihexadecanoylglycerol in the cytosol. CDP diacylglycerol synthetase n C16 0 (EC 2.7.7.41), encoded by Photobacterium_phosphoreum_MAG_03__testmultiplegenomes.RAST.CDS.1187.
- ATP + 1,2-Diacyl-sn-glycerol (dihexadec-9-enoyl, n-C16:1) => ADP + 1,2-dihexadec-9-enoyl-sn-glycerol 3-phosphate in the cytosol. diacylglycerol kinase n C16 1 (EC 2.7.1.107), encoded by Photobacterium_phosphoreum_MAG_03__testmultiplegenomes.RAST.CDS.1107.
- CTP + 1,2-dihexadec-9-enoyl-sn-glycerol 3-phosphate => H+ + Diphosphate + CDP-1,2-dihexadec-9-enoylglycerol in the cytosol. CDP diacylglycerol synthetase n C16 1 (EC 2.7.7.41), encoded by Photobacterium_phosphoreum_MAG_03__testmultiplegenomes.RAST.CDS.1187.
- ATP + 1,2-Diacyl-sn-glycerol (dioctadecanoyl, n-C18:0) => ADP + 1,2-dioctadecanoyl-sn-glycerol 3-phosphate in the cytosol. diacylglycerol kinase n C18 0 (EC 2.7.1.107), encoded by Photobacterium_phosphoreum_MAG_03__testmultiplegenomes.RAST.CDS.1107.
- CTP + 1,2-dioctadecanoyl-sn-glycerol 3-phosphate => H+ + Diphosphate + CDP-1,2-dioctadecanoylglycerol in the cytosol. CDP diacylglycerol synthetase n C18 0 (EC 2.7.7.41), encoded by Photobacterium_phosphoreum_MAG_03__testmultiplegenomes.RAST.CDS.1187.
- H2O + Tetradecenoyl-CoA;(2E)-Tetradecenoyl-CoA => 2 H+ + CoA + Tetradecenoate (n-C14:1) in the cytosol. fatty acid CoA thioesterase tetradecenoate, encoded by Photobacterium_phosphoreum_MAG_03__testmultiplegenomes.RAST.CDS.3343.
- Enterochelin + Iron (Fe3+) => Fe-enterobactin in the extracellular space. enterobactin FeIII binding spontaneous, encoded by unknown gene.
- H2O + GDP-D-mannose <=> GDP + D-Mannose in the cytosol. GDP mannose mannosyl hydrolase, encoded by Photobacterium_phosphoreum_MAG_03__testmultiplegenomes.RAST.CDS.2341 or Photobacterium_phosphoreum_MAG_03__testmultiplegenomes.RAST.CDS.2315.
- H2O + gppppg <=> 2 GDP in the cytosol. Gp4G hydrolase, encoded by Photobacterium_phosphoreum_MAG_03__testmultiplegenomes.RAST.CDS.3964.
- ATP + Heptosyl-heptosyl-kdo2-lipidA => 4 H+ + ADP + Phospho-heptosyl-heptosyl-kdo2-lipidA in the cytosol. LPS heptose kinase I LPS core synthesis, encoded by unknown gene.
- ADP-L-glycero-D-manno-heptose + Phospho-heptosyl-heptosyl-kdo2-lipidA => ADP + Heptosyl-phospho-heptosyl-heptosyl-kdo2-lipidA in the cytosol. heptosyltransferase III LPS core synthesis, encoded by unknown gene.
- ATP + Heptosyl-phospho-heptosyl-heptosyl-kdo2-lipidA => H+ + ADP + Phospho-heptosyl-phospho-heptosyl-heptosyl-kdo2-lipidA in the cytosol. LPS heptose kinase II LPS core synthesis, encoded by unknown gene.
- CMP-3-deoxy-D-manno-octulosonate + Phospho-heptosyl-phospho-heptosyl-heptosyl-kdo2-lipidA => H+ + CMP + Kdo-phospho-heptosyl-phospho-heptosyl-heptosyl-kdo2-lipidA in the cytosol. 3 deoxy D manno octulosonic acid transferase III LPS core biosynthesis, encoded by unknown gene.
- 4 H+ + DTDP-L-rhamnose + Kdo-phospho-heptosyl-phospho-heptosyl-heptosyl-kdo2-lipidA => DTDP + Inner core oligosaccharide lipid A (E coli) in the cytosol. rhamnosyltransferase I LPS core biosynthesis, encoded by unknown gene.
- UDPglucose + Inner core oligosaccharide lipid A (E coli) => 4 H+ + UDP + Glucosyl-inner core oligosaccharide lipid A in the cytosol. glucosyltransferase I LPS core synthesis, encoded by unknown gene.
- UDPglucose + Glucosyl-inner core oligosaccharide lipid A => UDP + Galactosyl-glucosyl-inner core oligosaccharide lipid A in the cytosol. galactosyltransferase I LPS core synthesis, encoded by unknown gene.
- UDPglucose + Galactosyl-glucosyl-inner core oligosaccharide lipid A => UDP + Glucosyl-galactosyl-glucosyl-inner core oligosaccharide lipid A in the cytosol. glucosyltransferase II LPS core synthesis, encoded by unknown gene.
- UDPglucose + Glucosyl-galactosyl-glucosyl-inner core oligosaccharide lipid A => UDP + Glucosyl-glucosyl-galactosyl-glucosyl-inner core oligosaccharide lipid A in the cytosol. glucosyltransferase III LPS core synthesis, encoded by unknown gene.
- ADP-L-glycero-D-manno-heptose + Glucosyl-glucosyl-galactosyl-glucosyl-inner core oligosaccharide lipid A => ADP + Core oligosaccharide lipid A in the cytosol. heptosyltransferase IV LPS core synthesis, encoded by unknown gene.
- L-Lactate + Ubiquinone-8 => Pyruvate + Ubiquinol-8 in the cytosol. lactate oxidation (EC 1.1.2.3), encoded by Photobacterium_phosphoreum_MAG_03__testmultiplegenomes.RAST.CDS.865.
- H2O + 2-tetradec-7-enoyl-sn-glycerol 3-phosphate => 2 H+ + Glycerol 3-phosphate + Tetradecenoate (n-C14:1) in the cytosol. Lysophospholipase L2 2 acylglycerophosphotidate n C14 1 (EC 3.1.1.5), encoded by Photobacterium_phosphoreum_MAG_03__testmultiplegenomes.RAST.CDS.653 or Photobacterium_phosphoreum_MAG_03__testmultiplegenomes.RAST.CDS.1669 or Photobacterium_phosphoreum_MAG_03__testmultiplegenomes.RAST.CDS.955.
- H2O + 2-Acyl-sn-glycero-3-phosphoethanolamine (n-C14:1) => H+ + Sn-Glycero-3-phosphoethanolamine + Tetradecenoate (n-C14:1) in the cytosol. Lysophospholipase L2 2 acylglycerophosphoethanolamine n C14 1 (EC 3.1.1.5), encoded by Photobacterium_phosphoreum_MAG_03__testmultiplegenomes.RAST.CDS.955 or Photobacterium_phosphoreum_MAG_03__testmultiplegenomes.RAST.CDS.1669 or Photobacterium_phosphoreum_MAG_03__testmultiplegenomes.RAST.CDS.653.
- H2O + 2-Acyl-sn-glycero-3-phosphoglycerol (n-C14:1) => H+ + Tetradecenoate (n-C14:1) + Glycerophosphoglycerol in the cytosol. Lysophospholipase L2 2 acylglycerophosphoglycerol n C14 1 (EC 3.1.1.5), encoded by Photobacterium_phosphoreum_MAG_03__testmultiplegenomes.RAST.CDS.653 or Photobacterium_phosphoreum_MAG_03__testmultiplegenomes.RAST.CDS.1669 or Photobacterium_phosphoreum_MAG_03__testmultiplegenomes.RAST.CDS.955.
- H2O + Three disacharide linked murein units (tetrapeptide crosslinked tetrapeptide (A2pm->D-ala) & tetrapeptide corsslinked tetrapeptide (A2pm->D-ala)) (middle of chain) <=> Three disacharide linked murein units (tetrapeptide crosslinked tetrapeptide (A2pm->D-ala), one uncrosslinked tetrapaptide) (middle of chain) in the cytosol. murein D D endopeptidase murein4px4px4p periplasm, encoded by Photobacterium_phosphoreum_MAG_03__testmultiplegenomes.RAST.CDS.4422 or Photobacterium_phosphoreum_MAG_03__testmultiplegenomes.RAST.CDS.3760 or Photobacterium_phosphoreum_MAG_03__testmultiplegenomes.RAST.CDS.4627 or Photobacterium_phosphoreum_MAG_03__testmultiplegenomes.RAST.CDS.2618.
- H2O + XTP => H+ + Phosphate + XDP in the cytosol. RXN0 5074c (EC 3.6.1.-, 3.6.1.15), encoded by Photobacterium_phosphoreum_MAG_03__testmultiplegenomes.RAST.CDS.4669.
- H2O + DTTP => 2 H+ + Diphosphate + DTMP in the cytosol. RXN0 5107c (EC 3.6.1.-), encoded by Photobacterium_phosphoreum_MAG_03__testmultiplegenomes.RAST.CDS.1620.
- ATP + Phosphate <=> ADP + Diphosphate in the cytosol. polyphosphate kinase (EC 2.7.4.1), encoded by Photobacterium_phosphoreum_MAG_03__testmultiplegenomes.RAST.CDS.2207.
- ATP + H2O + GTP + Sulfate => H+ + Phosphate + Diphosphate + GDP + Adenosine 5'-phosphosulfate in the cytosol. Sulfate adenyltransferase, encoded by Photobacterium_phosphoreum_MAG_03__testmultiplegenomes.RAST.CDS.2301 and Photobacterium_phosphoreum_MAG_03__testmultiplegenomes.RAST.CDS.2302.
- Acetyl-CoA + Spermidine => H+ + CoA + N8-Acetylspermidine in the cytosol. Spermidine acetyltransferase N8 (EC 2.3.1.57), encoded by Photobacterium_phosphoreum_MAG_03__testmultiplegenomes.RAST.CDS.1533.
- NAD+ + DTTP => H+ + NADP+ + DTDP in the cytosol. NAD kinase dTTP (EC 2.7.1.23), encoded by Photobacterium_phosphoreum_MAG_03__testmultiplegenomes.RAST.CDS.4380.
- FADH2 + Ubiquinone-8 => H+ + FAD + Ubiquinol-8 in the cytosol. succinate dehyrdogenase, encoded by Photobacterium_phosphoreum_MAG_03__testmultiplegenomes.RAST.CDS.3413 or Photobacterium_phosphoreum_MAG_03__testmultiplegenomes.RAST.CDS.3414.
- 45 UDPglucose + prl45tca <=> 45 UDP + prl45tcaglc in the cytosol. Polyglycerol phosphate alpha glucosyltransferase (EC 2.4.1.52), encoded by Photobacterium_phosphoreum_MAG_03__testmultiplegenomes.RAST.CDS.177 or Photobacterium_phosphoreum_MAG_03__testmultiplegenomes.RAST.CDS.4181 or Photobacterium_phosphoreum_MAG_03__testmultiplegenomes.RAST.CDS.4874 or Photobacterium_phosphoreum_MAG_03__testmultiplegenomes.RAST.CDS.4869.
- ATP + 12dihdglyc <=> ADP + pai17 in the cytosol. isoheptadecanoyl Diacylglycerol kinase (EC 2.7.1.107), encoded by Photobacterium_phosphoreum_MAG_03__testmultiplegenomes.RAST.CDS.1107.
- CTP + pai17 => H+ + Diphosphate + cdpdihpdecg in the cytosol. isoheptadecanoyl phosphatidate cytidylyltransferase (EC 2.7.7.41), encoded by Photobacterium_phosphoreum_MAG_03__testmultiplegenomes.RAST.CDS.1187.
- ATP + 12daihdglyc <=> ADP + paai17 in the cytosol. anteisoheptadecanoyl Diacylglycerol kinase (EC 2.7.1.107), encoded by Photobacterium_phosphoreum_MAG_03__testmultiplegenomes.RAST.CDS.1107.
- CTP + paai17 => H+ + Diphosphate + cdpdaihpdecg in the cytosol. anteisoheptadecanoyl phosphatidate cytidylyltransferase (EC 2.7.7.41), encoded by Photobacterium_phosphoreum_MAG_03__testmultiplegenomes.RAST.CDS.1187.
- ATP + 12ditdglyc <=> ADP + pai14 in the cytosol. isotetradecanoyl Diacylglycerol kinase (EC 2.7.1.107), encoded by Photobacterium_phosphoreum_MAG_03__testmultiplegenomes.RAST.CDS.1107.
- CTP + pai14 => H+ + Diphosphate + cdpditdecg in the cytosol. isotetradecanoyl phosphatidate cytidylyltransferase (EC 2.7.7.41), encoded by Photobacterium_phosphoreum_MAG_03__testmultiplegenomes.RAST.CDS.1187.
- ATP + 12dipdglyc <=> ADP + pai15 in the cytosol. isopentadecanoyl Diacylglycerol kinase (EC 2.7.1.107), encoded by Photobacterium_phosphoreum_MAG_03__testmultiplegenomes.RAST.CDS.1107.
- CTP + pai15 => H+ + Diphosphate + cdpdipdecg in the cytosol. isopentadecanoyl phosphatidate cytidylyltransferase (EC 2.7.7.41), encoded by Photobacterium_phosphoreum_MAG_03__testmultiplegenomes.RAST.CDS.1187.
- ATP + 12daipdglyc <=> ADP + paai15 in the cytosol. anteisopentadecanoyl Diacylglycerol kinase (EC 2.7.1.107), encoded by Photobacterium_phosphoreum_MAG_03__testmultiplegenomes.RAST.CDS.1107.
- CTP + paai15 => H+ + Diphosphate + cdpdaipdecg in the cytosol. anteisopentadecanoyl phosphatidate cytidylyltransferase (EC 2.7.7.41), encoded by Photobacterium_phosphoreum_MAG_03__testmultiplegenomes.RAST.CDS.1187.
- ATP + 12dixdglyc => ADP + pai16 in the cytosol. isohexadecanoyl Diacylglycerol kinase (EC 2.7.1.107), encoded by Photobacterium_phosphoreum_MAG_03__testmultiplegenomes.RAST.CDS.1107.
- CTP + pai16 => H+ + Diphosphate + cdpdihdecg in the cytosol. isohexadecanoyl phosphatidate cytidylyltransferase (EC 2.7.7.41), encoded by Photobacterium_phosphoreum_MAG_03__testmultiplegenomes.RAST.CDS.1187.
- 24 UDPglucose + palmtca1 <=> 24 UDP + palmtcaglc in the cytosol. palmitoyl lipoteichoic acid synthesis n24 linked glucose substituted (EC 2.4.1.52), encoded by Photobacterium_phosphoreum_MAG_03__testmultiplegenomes.RAST.CDS.4874 or Photobacterium_phosphoreum_MAG_03__testmultiplegenomes.RAST.CDS.4869 or Photobacterium_phosphoreum_MAG_03__testmultiplegenomes.RAST.CDS.177 or Photobacterium_phosphoreum_MAG_03__testmultiplegenomes.RAST.CDS.4181.
- 24 UDPglucose + myrstca1 <=> 24 UDP + myrstcaglc in the cytosol. myristoyl lipoteichoic acid synthesis n24 linked glucose substituted (EC 2.4.1.52), encoded by Photobacterium_phosphoreum_MAG_03__testmultiplegenomes.RAST.CDS.4869 or Photobacterium_phosphoreum_MAG_03__testmultiplegenomes.RAST.CDS.4874 or Photobacterium_phosphoreum_MAG_03__testmultiplegenomes.RAST.CDS.4181 or Photobacterium_phosphoreum_MAG_03__testmultiplegenomes.RAST.CDS.177.
- 24 UDPglucose + sttca1 <=> 24 UDP + sttcaglc in the cytosol. stearoyl lipoteichoic acid synthesis n24 linked glucose substituted (EC 2.4.1.52), encoded by Photobacterium_phosphoreum_MAG_03__testmultiplegenomes.RAST.CDS.4869 or Photobacterium_phosphoreum_MAG_03__testmultiplegenomes.RAST.CDS.4874 or Photobacterium_phosphoreum_MAG_03__testmultiplegenomes.RAST.CDS.4181 or Photobacterium_phosphoreum_MAG_03__testmultiplegenomes.RAST.CDS.177.
- 24 UDPglucose + i14tca1 <=> 24 UDP + i14tcaglc in the cytosol. isotetradecanoyl lipoteichoic acid synthesis n24 linked glucose substituted (EC 2.4.1.52), encoded by Photobacterium_phosphoreum_MAG_03__testmultiplegenomes.RAST.CDS.4181 or Photobacterium_phosphoreum_MAG_03__testmultiplegenomes.RAST.CDS.177 or Photobacterium_phosphoreum_MAG_03__testmultiplegenomes.RAST.CDS.4869 or Photobacterium_phosphoreum_MAG_03__testmultiplegenomes.RAST.CDS.4874.
- 24 UDPglucose + i16tca1 <=> 24 UDP + i16tcaglc in the cytosol. isohexadecanoyl lipoteichoic acid synthesis n24 linked glucose substituted (EC 2.4.1.52), encoded by Photobacterium_phosphoreum_MAG_03__testmultiplegenomes.RAST.CDS.4874 or Photobacterium_phosphoreum_MAG_03__testmultiplegenomes.RAST.CDS.4869 or Photobacterium_phosphoreum_MAG_03__testmultiplegenomes.RAST.CDS.177 or Photobacterium_phosphoreum_MAG_03__testmultiplegenomes.RAST.CDS.4181.
- 24 UDP-N-acetyl-D-glucosamine + palmtca1 <=> 24 UDP + palmtcaacgam in the cytosol. palmitoyl lipoteichoic acid synthesis n24 linked N acetylglucosamine substituted (EC 2.7.8.-), encoded by Photobacterium_phosphoreum_MAG_03__testmultiplegenomes.RAST.CDS.3256 or Photobacterium_phosphoreum_MAG_03__testmultiplegenomes.RAST.CDS.2325.
- 24 UDP-N-acetyl-D-glucosamine + myrstca1 <=> 24 UDP + myrstcaacgam in the cytosol. myristoyl lipoteichoic acid synthesis n24 linked N acetylglucosamine substituted (EC 2.7.8.-), encoded by Photobacterium_phosphoreum_MAG_03__testmultiplegenomes.RAST.CDS.3256 or Photobacterium_phosphoreum_MAG_03__testmultiplegenomes.RAST.CDS.2325.
- 24 UDP-N-acetyl-D-glucosamine + sttca1 <=> 24 UDP + sttcaacgam in the cytosol. stearoyl lipoteichoic acid synthesis n24 linked N acetylglucosamine substituted (EC 2.7.8.-), encoded by Photobacterium_phosphoreum_MAG_03__testmultiplegenomes.RAST.CDS.3256 or Photobacterium_phosphoreum_MAG_03__testmultiplegenomes.RAST.CDS.2325.
- 24 UDP-N-acetyl-D-glucosamine + i14tca1 <=> 24 UDP + i14tcaacgam in the cytosol. isotetradecanoyl lipoteichoic acid synthesis n24 linked N acetylglucosamine substituted (EC 2.7.8.-), encoded by Photobacterium_phosphoreum_MAG_03__testmultiplegenomes.RAST.CDS.3256 or Photobacterium_phosphoreum_MAG_03__testmultiplegenomes.RAST.CDS.2325.
- 24 UDP-N-acetyl-D-glucosamine + i15tca1 <=> 24 UDP + i15tcaacgam in the cytosol. isopentadecanoyl lipoteichoic acid synthesis n24 linked N acetylglucosamine substituted (EC 2.7.8.-), encoded by Photobacterium_phosphoreum_MAG_03__testmultiplegenomes.RAST.CDS.3256 or Photobacterium_phosphoreum_MAG_03__testmultiplegenomes.RAST.CDS.2325.
- 24 UDP-N-acetyl-D-glucosamine + ai15tca1 <=> 24 UDP + ai15tcaacgam in the cytosol. anteisopentadecanoyl lipoteichoic acid synthesis n24 linked N acetylglucosamine substituted (EC 2.7.8.-), encoded by Photobacterium_phosphoreum_MAG_03__testmultiplegenomes.RAST.CDS.3256 or Photobacterium_phosphoreum_MAG_03__testmultiplegenomes.RAST.CDS.2325.
- 24 UDP-N-acetyl-D-glucosamine + i16tca1 <=> 24 UDP + i16tcaacgam in the cytosol. isohexadecanoyl lipoteichoic acid synthesis n24 linked N acetylglucosamine substituted (EC 2.7.8.-), encoded by Photobacterium_phosphoreum_MAG_03__testmultiplegenomes.RAST.CDS.2325 or Photobacterium_phosphoreum_MAG_03__testmultiplegenomes.RAST.CDS.3256.
- NAD+ + O-Phospho-4-hydroxy-L-threonine => CO2 + NADH + 3a2opp in the cytosol. 4 phosphonooxythreonine NAD oxidoreductase (EC 1.1.1.262), encoded by Photobacterium_phosphoreum_MAG_03__testmultiplegenomes.RAST.CDS.3961.
- S-Adenosyl-L-methionine + thglu => H+ + S-Adenosyl-L-homocysteine + 5mthglu in the cytosol. Methyltransferase (EC 2.1.1.-), encoded by Photobacterium_phosphoreum_MAG_03__testmultiplegenomes.RAST.CDS.4956.
- H2O + Glycylproline => Glycine + L-Proline in the cytosol. methionyl aminopeptidase, encoded by Photobacterium_phosphoreum_MAG_03__testmultiplegenomes.RAST.CDS.1181 or Photobacterium_phosphoreum_MAG_03__testmultiplegenomes.RAST.CDS.834 or (Photobacterium_phosphoreum_MAG_03__testmultiplegenomes.RAST.CDS.1025 or Photobacterium_phosphoreum_MAG_03__testmultiplegenomes.RAST.CDS.3896) or (Photobacterium_phosphoreum_MAG_03__testmultiplegenomes.RAST.CDS.2236 or Photobacterium_phosphoreum_MAG_03__testmultiplegenomes.RAST.CDS.2237).
- L-Proline + Ubiquinone-8 => H+ + 1-Pyrroline-5-carboxylate + Ubiquinol-8 in the cytosol. proline oxidase (EC 1.5.1.2), encoded by Photobacterium_phosphoreum_MAG_03__testmultiplegenomes.RAST.CDS.4763.
- H2O + L alaninylleucine => L-Alanine + L-Leucine in the cytosol. RXN0 6979c (EC 3.4.13.18), encoded by Photobacterium_phosphoreum_MAG_03__testmultiplegenomes.RAST.CDS.1181 or Photobacterium_phosphoreum_MAG_03__testmultiplegenomes.RAST.CDS.834 or (Photobacterium_phosphoreum_MAG_03__testmultiplegenomes.RAST.CDS.1025 or Photobacterium_phosphoreum_MAG_03__testmultiplegenomes.RAST.CDS.3896) or (Photobacterium_phosphoreum_MAG_03__testmultiplegenomes.RAST.CDS.2237 or Photobacterium_phosphoreum_MAG_03__testmultiplegenomes.RAST.CDS.2236).
- => proteinsynth in the cytosol. Protein biosynthesis, encoded by (Photobacterium_phosphoreum_MAG_03__testmultiplegenomes.RAST.CDS.3935 and Photobacterium_phosphoreum_MAG_03__testmultiplegenomes.RAST.CDS.1969 and Photobacterium_phosphoreum_MAG_03__testmultiplegenomes.RAST.CDS.3971 and Photobacterium_phosphoreum_MAG_03__testmultiplegenomes.RAST.CDS.1801 and (Photobacterium_phosphoreum_MAG_03__testmultiplegenomes.RAST.CDS.3430 or Photobacterium_phosphoreum_MAG_03__testmultiplegenomes.RAST.CDS.49) and Photobacterium_phosphoreum_MAG_03__testmultiplegenomes.RAST.CDS.3664 and (Photobacterium_phosphoreum_MAG_03__testmultiplegenomes.RAST.CDS.4725 or Photobacterium_phosphoreum_MAG_03__testmultiplegenomes.RAST.CDS.4811) and Photobacterium_phosphoreum_MAG_03__testmultiplegenomes.RAST.CDS.1984 and Photobacterium_phosphoreum_MAG_03__testmultiplegenomes.RAST.CDS.1970 and Photobacterium_phosphoreum_MAG_03__testmultiplegenomes.RAST.CDS.1985 and Photobacterium_phosphoreum_MAG_03__testmultiplegenomes.RAST.CDS.2834 and Photobacterium_phosphoreum_MAG_03__testmultiplegenomes.RAST.CDS.2493 and Photobacterium_phosphoreum_MAG_03__testmultiplegenomes.RAST.CDS.1983 and Photobacterium_phosphoreum_MAG_03__testmultiplegenomes.RAST.CDS.2275 and Photobacterium_phosphoreum_MAG_03__testmultiplegenomes.RAST.CDS.3970 and Photobacterium_phosphoreum_MAG_03__testmultiplegenomes.RAST.CDS.4430 and Photobacterium_phosphoreum_MAG_03__testmultiplegenomes.RAST.CDS.1800 and Photobacterium_phosphoreum_MAG_03__testmultiplegenomes.RAST.CDS.1967 and Photobacterium_phosphoreum_MAG_03__testmultiplegenomes.RAST.CDS.1972 and Photobacterium_phosphoreum_MAG_03__testmultiplegenomes.RAST.CDS.3461 and Photobacterium_phosphoreum_MAG_03__testmultiplegenomes.RAST.CDS.2990 and Photobacterium_phosphoreum_MAG_03__testmultiplegenomes.RAST.CDS.1963 and Photobacterium_phosphoreum_MAG_03__testmultiplegenomes.RAST.CDS.3898 and Photobacterium_phosphoreum_MAG_03__testmultiplegenomes.RAST.CDS.1964 and Photobacterium_phosphoreum_MAG_03__testmultiplegenomes.RAST.CDS.1873 and Photobacterium_phosphoreum_MAG_03__testmultiplegenomes.RAST.CDS.1872 and Photobacterium_phosphoreum_MAG_03__testmultiplegenomes.RAST.CDS.1978 and Photobacterium_phosphoreum_MAG_03__testmultiplegenomes.RAST.CDS.1182 and Photobacterium_phosphoreum_MAG_03__testmultiplegenomes.RAST.CDS.1981 and Photobacterium_phosphoreum_MAG_03__testmultiplegenomes.RAST.CDS.1968 and Photobacterium_phosphoreum_MAG_03__testmultiplegenomes.RAST.CDS.2486 and Photobacterium_phosphoreum_MAG_03__testmultiplegenomes.RAST.CDS.1591 and Photobacterium_phosphoreum_MAG_03__testmultiplegenomes.RAST.CDS.2243 and Photobacterium_phosphoreum_MAG_03__testmultiplegenomes.RAST.CDS.1605 and Photobacterium_phosphoreum_MAG_03__testmultiplegenomes.RAST.CDS.1975 and Photobacterium_phosphoreum_MAG_03__testmultiplegenomes.RAST.CDS.4787 and (Photobacterium_phosphoreum_MAG_03__testmultiplegenomes.RAST.CDS.4603 or Photobacterium_phosphoreum_MAG_03__testmultiplegenomes.RAST.CDS.3881) and Photobacterium_phosphoreum_MAG_03__testmultiplegenomes.RAST.CDS.2494 and Photobacterium_phosphoreum_MAG_03__testmultiplegenomes.RAST.CDS.2488 and Photobacterium_phosphoreum_MAG_03__testmultiplegenomes.RAST.CDS.1882 and Photobacterium_phosphoreum_MAG_03__testmultiplegenomes.RAST.CDS.2489 and Photobacterium_phosphoreum_MAG_03__testmultiplegenomes.RAST.CDS.1986 and Photobacterium_phosphoreum_MAG_03__testmultiplegenomes.RAST.CDS.4886 and Photobacterium_phosphoreum_MAG_03__testmultiplegenomes.RAST.CDS.1980 and Photobacterium_phosphoreum_MAG_03__testmultiplegenomes.RAST.CDS.2272 and Photobacterium_phosphoreum_MAG_03__testmultiplegenomes.RAST.CDS.1960 and Photobacterium_phosphoreum_MAG_03__testmultiplegenomes.RAST.CDS.2989 and Photobacterium_phosphoreum_MAG_03__testmultiplegenomes.RAST.CDS.4615 and Photobacterium_phosphoreum_MAG_03__testmultiplegenomes.RAST.CDS.1979 and Photobacterium_phosphoreum_MAG_03__testmultiplegenomes.RAST.CDS.1974 and Photobacterium_phosphoreum_MAG_03__testmultiplegenomes.RAST.CDS.1973 and Photobacterium_phosphoreum_MAG_03__testmultiplegenomes.RAST.CDS.4641 and Photobacterium_phosphoreum_MAG_03__testmultiplegenomes.RAST.CDS.1987 and Photobacterium_phosphoreum_MAG_03__testmultiplegenomes.RAST.CDS.1982 and Photobacterium_phosphoreum_MAG_03__testmultiplegenomes.RAST.CDS.2080 and Photobacterium_phosphoreum_MAG_03__testmultiplegenomes.RAST.CDS.2094 and Photobacterium_phosphoreum_MAG_03__testmultiplegenomes.RAST.CDS.2105 and Photobacterium_phosphoreum_MAG_03__testmultiplegenomes.RAST.CDS.1971 and Photobacterium_phosphoreum_MAG_03__testmultiplegenomes.RAST.CDS.4618 and Photobacterium_phosphoreum_MAG_03__testmultiplegenomes.RAST.CDS.2274 and Photobacterium_phosphoreum_MAG_03__testmultiplegenomes.RAST.CDS.1976 and Photobacterium_phosphoreum_MAG_03__testmultiplegenomes.RAST.CDS.1962 and Photobacterium_phosphoreum_MAG_03__testmultiplegenomes.RAST.CDS.1977 and Photobacterium_phosphoreum_MAG_03__testmultiplegenomes.RAST.CDS.4885 and (Photobacterium_phosphoreum_MAG_03__testmultiplegenomes.RAST.CDS.1931 or Photobacterium_phosphoreum_MAG_03__testmultiplegenomes.RAST.CDS.706) and Photobacterium_phosphoreum_MAG_03__testmultiplegenomes.RAST.CDS.3475 and Photobacterium_phosphoreum_MAG_03__testmultiplegenomes.RAST.CDS.3241 and Photobacterium_phosphoreum_MAG_03__testmultiplegenomes.RAST.CDS.1965 and Photobacterium_phosphoreum_MAG_03__testmultiplegenomes.RAST.CDS.4836 and Photobacterium_phosphoreum_MAG_03__testmultiplegenomes.RAST.CDS.1594 and Photobacterium_phosphoreum_MAG_03__testmultiplegenomes.RAST.CDS.4786) or Photobacterium_phosphoreum_MAG_03__testmultiplegenomes.RAST.CDS.1199 or (Photobacterium_phosphoreum_MAG_03__testmultiplegenomes.RAST.CDS.2744 or Photobacterium_phosphoreum_MAG_03__testmultiplegenomes.RAST.CDS.2745) or Photobacterium_phosphoreum_MAG_03__testmultiplegenomes.RAST.CDS.1799 or Photobacterium_phosphoreum_MAG_03__testmultiplegenomes.RAST.CDS.1802.
- => dnarep in the cytosol. DNA replication, encoded by (Photobacterium_phosphoreum_MAG_03__testmultiplegenomes.RAST.CDS.4398 or Photobacterium_phosphoreum_MAG_03__testmultiplegenomes.RAST.CDS.2868) or (Photobacterium_phosphoreum_MAG_03__testmultiplegenomes.RAST.CDS.3529 and Photobacterium_phosphoreum_MAG_03__testmultiplegenomes.RAST.CDS.4428 and Photobacterium_phosphoreum_MAG_03__testmultiplegenomes.RAST.CDS.2070 and Photobacterium_phosphoreum_MAG_03__testmultiplegenomes.RAST.CDS.4837 and Photobacterium_phosphoreum_MAG_03__testmultiplegenomes.RAST.CDS.2937 and Photobacterium_phosphoreum_MAG_03__testmultiplegenomes.RAST.CDS.3385 and Photobacterium_phosphoreum_MAG_03__testmultiplegenomes.RAST.CDS.1877 and (Photobacterium_phosphoreum_MAG_03__testmultiplegenomes.RAST.CDS.1875 or Photobacterium_phosphoreum_MAG_03__testmultiplegenomes.RAST.CDS.252) and Photobacterium_phosphoreum_MAG_03__testmultiplegenomes.RAST.CDS.1878 and (Photobacterium_phosphoreum_MAG_03__testmultiplegenomes.RAST.CDS.463 or Photobacterium_phosphoreum_MAG_03__testmultiplegenomes.RAST.CDS.3545) and Photobacterium_phosphoreum_MAG_03__testmultiplegenomes.RAST.CDS.1197 and Photobacterium_phosphoreum_MAG_03__testmultiplegenomes.RAST.CDS.4692) or Photobacterium_phosphoreum_MAG_03__testmultiplegenomes.RAST.CDS.2749 or Photobacterium_phosphoreum_MAG_03__testmultiplegenomes.RAST.CDS.4651 or Photobacterium_phosphoreum_MAG_03__testmultiplegenomes.RAST.CDS.3897 or (Photobacterium_phosphoreum_MAG_03__testmultiplegenomes.RAST.CDS.316 or Photobacterium_phosphoreum_MAG_03__testmultiplegenomes.RAST.CDS.3937).
- => rnatrans in the cytosol. RNA transcription, encoded by Photobacterium_phosphoreum_MAG_03__testmultiplegenomes.RAST.CDS.3135 and Photobacterium_phosphoreum_MAG_03__testmultiplegenomes.RAST.CDS.3938 and Photobacterium_phosphoreum_MAG_03__testmultiplegenomes.RAST.CDS.1883 and Photobacterium_phosphoreum_MAG_03__testmultiplegenomes.RAST.CDS.4637 and (Photobacterium_phosphoreum_MAG_03__testmultiplegenomes.RAST.CDS.1803 or Photobacterium_phosphoreum_MAG_03__testmultiplegenomes.RAST.CDS.1804) and (Photobacterium_phosphoreum_MAG_03__testmultiplegenomes.RAST.CDS.1804 or Photobacterium_phosphoreum_MAG_03__testmultiplegenomes.RAST.CDS.1803) and Photobacterium_phosphoreum_MAG_03__testmultiplegenomes.RAST.CDS.1628 and Photobacterium_phosphoreum_MAG_03__testmultiplegenomes.RAST.CDS.1961.
- Ammonium + Glyoxylate => H2O + imogly in the cytosol. RXN 13329c, encoded by unknown gene.
- NADP+ + Reduced riboflavin <=> 2 H+ + Riboflavin + NADPH in the cytosol. reduced riboflavin NADP plus oxidoreductase (EC 1.5.1.30, 1.5.1.41), encoded by Photobacterium_phosphoreum_MAG_03__testmultiplegenomes.RAST.CDS.2411.
- 2 H+ + Riboflavin + NADH <=> NAD+ + Reduced riboflavin in the cytosol. reduced riboflavin NAD plus oxidoreductase (EC 1.5.1.30, 1.5.1.41), encoded by Photobacterium_phosphoreum_MAG_03__testmultiplegenomes.RAST.CDS.2411.
- ATP + Bicarbonate + Holocarboxylase (biotin covalent bound to Lys residue of apoC) => H+ + ADP + Phosphate + Apocarboxylase (Lys residue) in the cytosol. biotin carboxyl carrier protein carbon dioxide ligase ADP forming (EC 6.3.4.14), encoded by (Photobacterium_phosphoreum_MAG_03__testmultiplegenomes.RAST.CDS.697 or Photobacterium_phosphoreum_MAG_03__testmultiplegenomes.RAST.CDS.966) and Photobacterium_phosphoreum_MAG_03__testmultiplegenomes.RAST.CDS.1828 and Photobacterium_phosphoreum_MAG_03__testmultiplegenomes.RAST.CDS.1827.
- Acetyl-CoA + Apocarboxylase (Lys residue) => Malonyl CoA + Holocarboxylase (biotin covalent bound to Lys residue of apoC) in the cytosol. Acetyl CoA carbon dioxide ligase ADP forming (EC 6.4.1.2), encoded by Photobacterium_phosphoreum_MAG_03__testmultiplegenomes.RAST.CDS.3128 and Photobacterium_phosphoreum_MAG_03__testmultiplegenomes.RAST.CDS.1198.